Peptidoglycan biosynthesis in Gracilibacillus ureilyticus

Class: Cell wall biogenesis. Proteins placed by automatic annotation (unreviewed entries).

Member: D-alanine--D-alanine ligase (EC 6.3.2.4). Genes: ddl (SAMN04487944_107117, A0A1H9QXC1)
  2 D-alanine + ATP = D-alanyl-D-alanine + ADP + phosphate + H(+) [RHEA:11224]
Member: UDP-N-acetylmuramate dehydrogenase (EC 1.3.1.98). Genes: murB (SAMN04487944_103220, A0A1H9NMH9)
  UDP-N-acetyl-alpha-D-muramate + NADP(+) = UDP-N-acetyl-3-O-(1-carboxyvinyl)-alpha-D-glucosamine + NADPH + H(+) [RHEA:12248]
Member: glutamate racemase (EC 5.1.1.3). Genes: murI (SAMN04487944_109134, A0A1H9RRU6)
  L-glutamate = D-glutamate [RHEA:12813]
Member: UDP-N-acetylmuramoyl-L-alanine--D-glutamate ligase (EC 6.3.2.9). Genes: murD (SAMN04487944_1019, A0A1H9KXL7)
  UDP-N-acetyl-alpha-D-muramoyl-L-alanine + D-glutamate + ATP = UDP-N-acetyl-alpha-D-muramoyl-L-alanyl-D-glutamate + ADP + phosphate + H(+) [RHEA:16429]
Member: UDP-N-acetylglucosamine 1-carboxyvinyltransferase (EC 2.5.1.7). Genes: murA (SAMN04487944_11874, A0A1H9UND8), murA (SAMN04487944_1345, A0A1H9W3K5)
  phosphoenolpyruvate + UDP-N-acetyl-alpha-D-glucosamine = UDP-N-acetyl-3-O-(1-carboxyvinyl)-alpha-D-glucosamine + phosphate [RHEA:18681]
Member: UDP-N-acetylmuramate--L-alanine ligase (EC 6.3.2.8). Genes: murC (SAMN04487944_113115, A0A1H9TCI4)
  UDP-N-acetyl-alpha-D-muramate + L-alanine + ATP = UDP-N-acetyl-alpha-D-muramoyl-L-alanine + ADP + phosphate + H(+) [RHEA:23372]
Member: UDP-N-acetylmuramoyl-L-alanyl-D-glutamate--2,6-diaminopimelate ligase (EC 6.3.2.13). Genes: murE (SAMN04487944_1017, A0A1H9KXQ7), murE (SAMN04487944_11514, A0A1H9TW86)
  UDP-N-acetyl-alpha-D-muramoyl-L-alanyl-D-glutamate + meso-2,6-diaminopimelate + ATP = UDP-N-acetyl-alpha-D-muramoyl-L-alanyl-gamma-D-glutamyl-meso-2,6-diaminopimelate + ADP + phosphate + H(+) [RHEA:23676]
Member: UDP-N-acetylmuramoyl-tripeptide--D-alanyl-D-alanine ligase (EC 6.3.2.10). Genes: murF (SAMN04487944_107116, A0A1H9QVR6)
  D-alanyl-D-alanine + UDP-N-acetyl-alpha-D-muramoyl-L-alanyl-gamma-D-glutamyl-meso-2,6-diaminopimelate + ATP = UDP-N-acetyl-alpha-D-muramoyl-L-alanyl-gamma-D-glutamyl-meso-2,6-diaminopimeloyl-D-alanyl-D-alanine + ADP + phosphate + H(+) [RHEA:28374]
Member: phospho-N-acetylmuramoyl-pentapeptide-transferase (EC 2.7.8.13). Genes: mraY (SAMN04487944_1018, A0A1H9KXE3)
  UDP-N-acetyl-alpha-D-muramoyl-L-alanyl-gamma-D-glutamyl-meso-2,6-diaminopimeloyl-D-alanyl-D-alanine + di-trans,octa-cis-undecaprenyl phosphate = di-trans,octa-cis-undecaprenyl diphospho-N-acetyl-alpha-D-muramoyl-L-alanyl-D-glutamyl-meso-2,6-diaminopimeloyl-D-alanyl-D-alanine + UMP [RHEA:28386]
Member: undecaprenyldiphospho-muramoylpentapeptide beta-N-acetylglucosaminyltransferase (EC 2.4.1.227). Genes: murG (SAMN04487944_12422, A0A1H9VIQ1)
  di-trans,octa-cis-undecaprenyl diphospho-N-acetyl-alpha-D-muramoyl-L-alanyl-D-glutamyl-meso-2,6-diaminopimeloyl-D-alanyl-D-alanine + UDP-N-acetyl-alpha-D-glucosamine = di-trans,octa-cis-undecaprenyl diphospho-[N-acetyl-alpha-D-glucosaminyl-(1->4)]-N-acetyl-alpha-D-muramoyl-L-alanyl-D-glutamyl-meso-2,6-diaminopimeloyl-D-alanyl-D-alanine + UDP + H(+) [RHEA:31227]
Other members. Genes: SAMN04487944_1015 (A0A1H9KXC2), SAMN04487944_1016 (A0A1H9KXD4), SAMN04487944_101399 (A0A1H9LTP8), SAMN04487944_101489 (A0A1H9M0Y3), SAMN04487944_105170 (A0A1H9PVR8), SAMN04487944_12057 (A0A1H9V151), amj (SAMN04487944_1287, A0A1H9VUT4)
